Organism: Rattus norvegicus (translated from human by orthology)

Regulation collected from pathway and interaction resources:
A0A0G2JSI8 regulates transcription of [this gene product] [HTRIdb; PMID 20610535]
Foxp3 regulates transcription of [this gene product] [HTRIdb; PMID 20554955]
Tp63 (Tumor protein 63) induces transcription of [this gene product] [HTRI, HTRIdb, DoRothEA confidence D; PMID 17521434]
Binding partners, no direction known: A0A0G2K700 [BioGRID, HINT, IntAct; PMID 25553844, 22085966, 29178645, 33961781]

Target: Shq1
Identifier: B4F784